Organism: Oikopleura dioica. Proteins placed by automatic annotation (unreviewed entries).

Member: ribonucleoside-diphosphate reductase (EC 1.17.4.1). Genes: GSOID_T00010615001 (E4XGK4)
  a 2'-deoxyribonucleoside 5'-diphosphate + [thioredoxin]-disulfide + H2O = a ribonucleoside 5'-diphosphate + [thioredoxin]-dithiol [RHEA:23252]

Pathway: DNA replication (genetic information processing) in Oikopleura dioica.
